Organism: Weissella muntiaci. Proteins placed by automatic annotation (unreviewed entries).

Member: dTDP-4-dehydrorhamnose 3,5-epimerase (EC 5.1.3.13). Genes: rfbC (ESZ50_09970, A0A6C2C200)
  dTDP-4-dehydro-6-deoxy-alpha-D-glucose = dTDP-4-dehydro-beta-L-rhamnose [RHEA:16969]
Other members. Genes: rfbD (ESZ50_09960, A0A6C2C262)

Pathway: dTDP-L-rhamnose biosynthesis (carbohydrate biosynthesis) in Weissella muntiaci.
